Citrate cycle (TCA cycle) in Kocuria marina
Subsystem of 223184.29 (emmamglass/ProbioticsAndWomensHealth), a genome-scale metabolic model of Kocuria marina. It holds 13 reactions and 17 genes.
The model file names no subsystems; reactions are grouped by the subsystem or pathway that their identifiers have in BiGG, VMH, KEGG or MetaCyc, so a group may be only a fragment of its pathway.
Identifiers like kii:KocCE7_01155 are KEGG genes, often of other species, which seem to stand in for this genome's matching genes.

- Succinate + Q <-> Fumarate + QH2 in the cytosol. Complex_II (EC 1.3.5.1), encoded by kii:KocCE7_01155 or kii:KocCE7_01160 or kii:KocCE7_09600 or kii:KocCE7_09590 or kii:KocCE7_09595 or kii:KocCE7_09605 or caba:SBC2_75270.
- L-Malate <-> H2O + Fumarate in the cytosol. Fumarate Hydratase (EC 4.2.1.2), encoded by kii:KocCE7_09380.
- ATP + Pyruvate + H2CO3 -> ADP + Phosphate + Oxaloacetate + H+ in the cytosol. Pyruvic Carboxylase (EC 6.4.1.1), encoded by kii:KocCE7_07910.
- NAD + L-Malate <-> NADH + Oxaloacetate + H+ in the cytosol. Malate Dehydrogenase (Nad) (EC 1.1.1.299, 1.1.1.37), encoded by kod:HBK84_04255.
- H2O + Acetyl-CoA + Oxaloacetate -> CoA + H+ + Citrate in the cytosol. Citrate Synthase (EC 2.3.3.1, 2.3.3.16, 2.3.3.3), encoded by kii:KocCE7_04160.
- Citrate <-> H2O + cis-Aconitate in the cytosol. Aconitate Hydratase (EC 4.2.1.3, 4.2.1.4), encoded by kod:HBK84_07450.
- cis-Aconitate + H2O <-> Isocitrate in the cytosol. Aconitate Hydratase, Cytoplasmic, Putative / Citrate Hydro-Lyase/Aconitase, Putative (EC 4.2.1.3), encoded by kod:HBK84_07450.
- Isocitrate + NADP <-> NADPH + H+ + Oxalosuccinate in the cytosol. Isocitrate:Nadp+ Oxidoreductase (EC 1.1.1.42), encoded by kii:KocCE7_04035.
- Oxalosuccinate + H+ -> CO2 + 2-Oxoglutarate in the cytosol. IDH (ambiguous) (EC 1.1.1.42, 4.1.1.-), encoded by kii:KocCE7_04035.
- 2-Oxoglutarate + TPP + H+ -> 3-Carboxy-1-hydroxypropyl-ThPP + CO2 in the cytosol. 2-Oxoglutarate Dehydrogenase E1 Component, Putative / Oxoglutarate Decarboxylase, Putative / Alpha-Ketoglutaric Dehydrogenase, Putative (EC 1.2.4.2), encoded by kod:HBK84_04895.
- 3-Carboxy-1-hydroxypropyl-ThPP + Enzyme N6-(lipoyl)lysine <-> S-Succinyldihydrolipoamide-E + TPP in the cytosol. 2-oxoglutarate dehydrogenase E1 component, putative / oxoglutarate decarboxylase, putative / alpha-ketoglutaric dehydrogenase, putative (EC 1.2.4.2), encoded by kod:HBK84_04895.
- Succinyl-CoA + Dihydrolipoamide-E <-> S-Succinyldihydrolipoamide-E + CoA in the cytosol. 2-oxoacid dehydrogenase family protein (EC 2.3.1.61), encoded by kii:KocCE7_07570.
- ATP + CoA + Succinate <-> ADP + Phosphate + Succinyl-CoA in the cytosol. Succinate Thiokinase (EC 6.2.1.5), encoded by kii:KocCE7_09720 or kod:HBK84_09670.